Pyridoxine 5'-phosphate biosynthesis in Streptomyces antnestii

Class: Cofactor biosynthesis. Proteins placed by automatic annotation (unreviewed entries).

Sub-pathway: pyridoxine 5'-phosphate from D-erythrose 4-phosphate
Step 3 of 5: phosphoserine transaminase (EC 2.6.1.52). Genes: serC (EOT10_25655, A0A3S2VF00)
  O-phospho-L-serine + 2-oxoglutarate = 3-phosphooxypyruvate + L-glutamate [RHEA:14329]
  4-(phosphooxy)-L-threonine + 2-oxoglutarate = (R)-3-hydroxy-2-oxo-4-phosphooxybutanoate + L-glutamate [RHEA:16573]
